EMBL GEMs Sinorhizobium meliloti 1021: Lipopolysaccharide Biosynthesis / Recycling
Organism: Sinorhizobium meliloti 1021
21 reactions and 14 genes.
The model file names no subsystems; reactions are grouped by the subsystem or pathway that their identifiers have in BiGG, VMH, KEGG or MetaCyc, so a group may be only a fragment of its pathway.

- D-Arabinose 5-phosphate + H2O + Phosphoenolpyruvate => 3-Deoxy-D-manno-octulosonate 8-phosphate + Phosphate in the cytosol. 3-deoxy -D-manno-octulosonic -acid 8-phosphate synthase (EC 2.5.1.55), encoded by NP_385548.1.
- H2O + 3-Deoxy-D-manno-octulosonate 8-phosphate => 3-Deoxy-D-manno-2-octulosonate + Phosphate in the cytosol. 3-deoxy-manno-octulosonate-8-phosphatase (EC 3.1.3.45), no gene assigned.
- CTP + 3-Deoxy-D-manno-2-octulosonate => CMP-3-deoxy-D-manno-octulosonate + Diphosphate in the cytosol. 3-deoxy-manno-octulosonate cytidylyltransferase (EC 2.7.7.38), encoded by NP_384329.1.
- CMP-3-deoxy-D-manno-octulosonate + 2,3,2'3'-Tetrakis(beta-hydroxymyristoyl)-D-glucosaminyl-1,6-beta-D-glucosamine 1,4'-bisphosphate => CMP + H+ + KDO-lipid IV(A) in the cytosol. 3-deoxy-D-manno-octulosonic acid transferase (EC 2.4.99.12), encoded by NP_384916.1.
- CMP-3-deoxy-D-manno-octulosonate + KDO-lipid IV(A) => CMP + H+ + KDO(2)-lipid IV(A) in the cytosol. 3-deoxy-D-manno-octulosonic acid transferase (EC 2.4.99.13), encoded by NP_384916.1.
- Dodecanoyl-ACP (n-C12:0ACP) + KDO(2)-lipid IV(A) => Acyl carrier protein + KDO(2)-lipid IV(A) with laurate in the cytosol. Endotoxin Synthesis (lauroyl transferase) (EC 2.3.1.241), no gene assigned.
- (R)-3-Hydroxytetradecanoyl-[acyl-carrier protein] + UDP-N-acetyl-D-glucosamine <=> Acyl carrier protein + UDP-3-O-(3-hydroxytetradecanoyl)-N-acetylglucosamine in the cytosol. UDP-N-acetylglucosamine acyltransferase (EC 2.3.1.129), encoded by NP_385611.1 or (NP_385249.1 and NP_385611.1).
- H2O + UDP-3-O-(3-hydroxytetradecanoyl)-N-acetylglucosamine => Acetate + UDP-3-O-(3-hydroxytetradecanoyl)-D-glucosamine in the cytosol. UDP-3-O-acetylglucosamine deacetylase (EC 3.5.1.108), encoded by NP_386273.1.
- (R)-3-Hydroxytetradecanoyl-[acyl-carrier protein] + UDP-3-O-(3-hydroxytetradecanoyl)-D-glucosamine => Acyl carrier protein + H+ + UDP-2,3-bis(3-hydroxytetradecanoyl)glucosamine in the cytosol. UDP-3-O-(3-hydroxymyristoyl)glucosamine acyltransferase (EC 2.3.1.191), encoded by NP_385609.1.
- 2,3-Bis(3-hydroxytetradecanoyl)-beta-D-glucosaminyl 1-phosphate + UDP-2,3-bis(3-hydroxytetradecanoyl)glucosamine => H+ + Lipid A Disaccharide + UDP in the cytosol. Lipid A disaccaride synthase (EC 2.4.1.182), encoded by NP_385613.1.
- ATP + Lipid A Disaccharide => ADP + H+ + 2,3,2'3'-Tetrakis(beta-hydroxymyristoyl)-D-glucosaminyl-1,6-beta-D-glucosamine 1,4'-bisphosphate in the cytosol. Tetraacyldisaccharide 4'kinase (EC 2.7.1.130), encoded by NP_384918.1.
- H2O + UDP-2,3-bis(3-hydroxytetradecanoyl)glucosamine => 2 H+ + 2,3-Bis(3-hydroxytetradecanoyl)-beta-D-glucosaminyl 1-phosphate + UMP in the cytosol. UDP-sugar hydrolase (EC 3.6.1.54), encoded by NP_385942.1.
- KDO(2)-lipid IV(A) with laurate + Myristoyl-ACP (n-C14:0ACP) => Acyl carrier protein + KDO(2)-lipid (A) in the cytosol. Endotoxin Synthesis (myristoyl transferase) (EC 2.3.1.243), encoded by NP_386043.1.
- ATP [cytosol] + H2O [cytosol] + KDO(2)-lipid (A) [cytosol] => ADP [cytosol] + H+ [cytosol] + Phosphate [cytosol] + KDO(2)-lipid (A) [periplasm]. Lipid A transport via ABC system (periplasm), encoded by NP_385226.1 or NP_437093.2.
- KDO(2)-lipid (A) + Phosphatidylethanolamine (dihexadec-9enoyl, n-C16:1) => 1,2-Diacyl-sn-glycerol (dihexadec-9-enoyl, n-C16:1) + Phosphoethanolamine KDO(2)-lipid (A) in the periplasm. Phosphoethanolamine transferase (c-C16:1), encoded by NP_437417.1.
- Phosphoethanolamine KDO(2)-lipid (A) [periplasm] => Phosphoethanolamine KDO(2)-lipid (A) [extracellular space]. Phosphoethanolamine lipid A transport via vector (periplasm to extracellular), no gene assigned.
- KDO(2)-lipid (A) + Phosphatidylethanolamine (dioctadec-11-enoyl, n-C18:1) => 1,2-Diacyl-sn-glycerol (dioctadec-11-enoyl, n-C18:1) + Phosphoethanolamine KDO(2)-lipid (A) in the periplasm. Phosphoethanolamine transferase (c-C16:1), encoded by NP_437417.1.
- Cis-hexadec-9-enoyl-[acyl-carrier protein] (n-C16:1) + KDO(2)-lipid IV(A) => Acyl carrier protein + KDO(2)-lipid IV(A) with palmitoleoyl in the cytosol. Endotoxin Synthesis (palmitoleoyl ACP), no gene assigned.
- KDO(2)-lipid IV(A) with palmitoleoyl + Myristoyl-ACP (n-C14:0ACP) => Acyl carrier protein + Cold adapted KDO(2)-lipid (A) in the cytosol. Endotoxin Synthesis (myristoyl transferase), encoded by NP_386043.1.
- ATP [cytosol] + H2O [cytosol] + Cold adapted KDO(2)-lipid (A) [cytosol] => ADP [cytosol] + H+ [cytosol] + Phosphate [cytosol] + Cold adapted KDO(2)-lipid (A) [periplasm]. Lipid (cold) A transport via ABC system (periplasm), encoded by NP_385226.1 or NP_437093.2.
- Cold adapted KDO(2)-lipid (A) [periplasm] => Cold adapted KDO(2)-lipid (A) [extracellular space]. Cold lipid A transport via vector (periplasm to extracellular), no gene assigned.